One subsystem of Path2Models BMID000000142314, a genome-scale metabolic model of Candidatus Methylomirabilis oxyfera: 2 reactions and 2 genes.
The model assigns no subsystems; reactions are grouped by the KEGG pathway of their KEGG reaction, so a group may be only a fragment of its pathway. Arrows are two-way because the pipeline did not curate directions.

1. Anthranilate:CoA ligase (AMP-forming), EC 6.2.1.32
   diphosphate(3-) + anthraniloyl-CoA(4-) + AMP <=> CoA + anthranilate + ATP  (intracellular)
   Genes: DAMO_2031
   KEGG R00982

2. Benzoyl phosphate phosphohydrolase, EC 3.6.1.7
   H2O + Benzoyl phosphate <=> 2 H(+) + benzoate + phosphate  (intracellular)
   Genes: DAMO_2921
   KEGG R01421

Subsystem: Aminobenzoate degradation